Selenocysteinyl-tRNA(Sec) biosynthesis in Vagococcus penaei

Class: Aminoacyl-tRNA biosynthesis. Proteins placed by automatic annotation (unreviewed entries).

Sub-pathway: L-seryl-tRNA(Sec) from L-serine and tRNA(Sec)
Step 1 of 1: serine--tRNA ligase (EC 6.1.1.11). Genes: serS (BW732_06350, A0A1Q2D6B9)
  tRNA(Ser) + L-serine + ATP = L-seryl-tRNA(Ser) + AMP + diphosphate + H(+) [RHEA:12292]
  tRNA(Sec) + L-serine + ATP = L-seryl-tRNA(Sec) + AMP + diphosphate + H(+) [RHEA:42580]
